Organism: Mus musculus
Source: Rat Genome Database disease ontology annotations
Evidence codes: ISO sequence orthology

Genes annotated directly (19):
- Ttc19 (tetratricopeptide repeat domain 19): ISO from ClinVar PMID:25741868
- Foxp2 (forkhead box P2): ISO from ClinVar PMID:11586359; ISO from CTD PMID:17033973
- Kif13a (kinesin family member 13A): ISO from ClinVar PMID:25741868
- Kat6a (K(lysine) acetyltransferase 6A): ISO from ClinVar PMID:17374998
- Psen1 (presenilin 1): ISO from ClinVar PMID:10441572
- Nono (non-POU-domain-containing, octamer binding protein): ISO from ClinVar PMID:25741868
- Cacna1h (calcium channel, voltage-dependent, T type, alpha 1H subunit): ISO from ClinVar PMID:25741868
- Arsa (arylsulfatase A): ISO from ClinVar PMID:11777924
- Surf1 (surfeit gene 1): ISO from ClinVar PMID:10443880
- Cul4b (cullin 4B): ISO from ClinVar PMID:17236139
- Chrnb1 (cholinergic receptor nicotinic beta 1 subunit): ISO from ClinVar PMID:17576681
- Ywhaz (tyrosine 3-monooxygenase/tryptophan 5-monooxygenase activation protein, zeta polypeptide): ISO from ClinVar PMID:25741868
- Bcl11a (BCL11 transcription factor A): ISO from CTD PMID:27120335
- Iqsec2 (IQ motif and Sec7 domain 2): ISO from ClinVar PMID:25741868
- Arfgef1 (ARF guanine nucleotide exchange factor 1): ISO from ClinVar PMID:25741868
- Brat1 (BRCA1-associated ATM activator 1): ISO from ClinVar PMID:22279524
- Aars2 (alanyl-tRNA synthetase 2, mitochondrial): ISO from ClinVar PMID:25741868
- Hgsnat (heparan-alpha-glucosaminide N-acetyltransferase): ISO from ClinVar PMID:25741868
- Ebf3 (early B cell factor 3): ISO from ClinVar PMID:25741868

Genes annotated directly: ISO from ClinVar (5):
Herc1, Chd8, Ankrd11, Mrtfb, Cux1

Further genes annotated to more specific terms (15):
- Apoe (apolipoprotein E)
- Aptx (aprataxin)
- Cdh18 (cadherin 18)
- Ercc4 (excision repair cross-complementing rodent repair deficiency, complementation group 4)
- Grin2a (glutamate receptor, ionotropic, NMDA2A (epsilon 1))
- Pik3r5 (phosphoinositide-3-kinase regulatory subunit 5)
- Pnkp (polynucleotide kinase 3'- phosphatase)
- Polr2a (polymerase (RNA) II (DNA directed) polypeptide A)
- Setx (senataxin)
- Smg9 (SMG9 nonsense mediated mRNA decay factor)
- Srpx2 (sushi-repeat-containing protein, X-linked 2)
- Sufu (SUFU negative regulator of hedgehog signaling)
- Trpv4 (transient receptor potential cation channel, subfamily V, member 4)
- Tuba1a (tubulin, alpha 1A)
- Zc4h2 (zinc finger, C4H2 domain containing)

Disease: apraxia
An agnosia that is a loss of the ability to map out physical actions in order to repeat them in functional activities.
Identifier: DOID:0060135
Synonyms: apraxia of phonation; apraxias; articulatory apraxia; Articulatory Dyspraxia; articulatory dyspraxias; CAS
Parent terms: is a agnosia; is a Psychomotor Disorders
Child terms with annotated genes: early-onset ataxia with oculomotor apraxia and hypoalbuminemia (3); spinocerebellar ataxia with axonal neuropathy 2 (2); ataxia-oculomotor apraxia 3 (1); Wieacker-Wolff syndrome (1); ocular motor apraxia, Cogan type (1); ataxia-oculomotor apraxia 4 (1); speech-language disorder-1 (3); gait apraxia (2); Alzheimer's Disease, Familial, 3, with Spastic Paraparesis and Apraxia (2); NEURODEVELOPMENTAL DISORDER WITH INTENTION TREMOR, PYRAMIDAL SIGNS, DYSPRAXIA, AND OCULAR ANOMALIES (1); Rolandic Epilepsy, Mental Retardation, and Speech Dyspraxia, Autosomal Dominant (1); ROLANDIC EPILEPSY, INTELLECTUAL DISABILITY, AND SPEECH DYSPRAXIA, X-LINKED (1)
